Hypericibacter-adhaerens (paromita98/RECONSTRUCTION-OF-GENOME-SCALE-METABOLIC-MODEL): NAD salvage pathway I (PNC VI cycle)
Organism: Hypericibacter adhaerens
11 reactions and 4 genes.

1. NAD+ phosphohydrolase (rxn00076_c0), EC 3.6.1.9, 3.6.1.19
   H2O + NAD -> 2 H+ + AMP + Nicotinamide ribonucleotide  (cytosol)
   Genes: NZ_CP042582_1_4127398_4126841 or NZ_CP042582_1_5857765_5857316

2. ATP:nicotinamide-nucleotide adenylyltransferase (rxn00105_c0), EC 2.7.7.18
   ATP + Nicotinamide ribonucleotide <-> PPi + NAD  (cytosol)

3. NADP+ glycohydrolase (rxn00089_c0), EC 3.2.2.14, 3.2.2.6
   H2O + NADP -> Nicotinamide + ADPribose 2'-phosphate  (cytosol)

4. Nicotinamide amidohydrolase (rxn00938_c0), EC 3.5.1.19
   H2O + Nicotinamide -> NH3 + Niacin  (cytosol)

5. Nicotinate D-ribonucleotide:diphosphate phosphoribosyltransferase (rxn01265_c0), EC 6.3.4.21, 2.4.2.11
   PRPP + Niacin -> PPi + Nicotinate ribonucleotide  (cytosol)
   Genes: NZ_CP042582_1_993233_991929

6. ATP:nicotinamide-nucleotide adenylyltransferase (rxn02155_c0), EC 2.7.7.18
   ATP + Nicotinate ribonucleotide <-> PPi + Deamido-NAD  (cytosol)

7. deamido-NAD+:ammonia ligase (AMP-forming) (rxn00138_c0), EC 6.3.5.1
   NH3 + ATP + Deamido-NAD -> PPi + 2 H+ + NAD + AMP  (cytosol)
   Genes: NZ_CP042582_1_994997_993294

8. Deamido-NAD+:L-glutamine amido-ligase (AMP-forming) (rxn00190_c0), EC 6.3.5.1
   H2O + ATP + L-Glutamine + Deamido-NAD -> PPi + 2 H+ + NAD + L-Glutamate + AMP  (cytosol)
   Genes: NZ_CP042582_1_994997_993294

9. Deamino-NAD+ nucleotidohydrolase (rxn02154_c0), EC 3.6.1.9, 3.6.1.19
   H2O + Deamido-NAD -> 2 H+ + AMP + Nicotinate ribonucleotide  (cytosol)
   Genes: NZ_CP042582_1_4127398_4126841 or NZ_CP042582_1_5857765_5857316

10. nicotinic acid mononucleotide pyrophosphorylase (rxn08981_c0), EC 6.3.4.21, 2.4.2.11
   H2O + ATP + PRPP + Niacin -> PPi + Phosphate + H+ + ADP + Nicotinate ribonucleotide  (cytosol)
   Genes: NZ_CP042582_1_993233_991929

11. NAD+ glycohydrolase (rxn14307_c0), EC 3.2.2.14, 3.2.2.6
   H2O + NAD -> H+ + Nicotinamide + ADPribose  (cytosol)

Genes: NZ_CP042582_1_4127398_4126841, NZ_CP042582_1_5857765_5857316, NZ_CP042582_1_994997_993294, NZ_CP042582_1_993233_991929